Riboflavin biosynthesis in Gordonia amarae NBRC 15530

Class: Cofactor biosynthesis. Proteins placed by automatic annotation (unreviewed entries).

Sub-pathway: 2-hydroxy-3-oxobutyl phosphate from D-ribulose 5-phosphate
Step 1 of 1: 3,4-dihydroxy-2-butanone-4-phosphate synthase (EC 4.1.99.12); GTP cyclohydrolase II (EC 3.5.4.25). Genes: ribBA (GOAMR_03_00650, G7GIY0)
  D-ribulose 5-phosphate = (2S)-2-hydroxy-3-oxobutyl phosphate + formate + H(+) [RHEA:18457]
  GTP + 4 H2O = 2,5-diamino-6-hydroxy-4-(5-phosphoribosylamino)-pyrimidine + formate + 2 phosphate + 3 H(+) [RHEA:23704]

Sub-pathway: 5-amino-6-(D-ribitylamino)uracil from GTP
Step 2 of 4: diaminohydroxyphosphoribosylaminopyrimidine deaminase (EC 3.5.4.26); 5-amino-6-(5-phosphoribosylamino)uracil reductase (EC 1.1.1.193). Genes: ribG (GOAMR_03_00670, G7GIY2)
  2,5-diamino-6-hydroxy-4-(5-phosphoribosylamino)-pyrimidine + H2O + H(+) = 5-amino-6-(5-phospho-D-ribosylamino)uracil + NH4(+) [RHEA:21868]
  5-amino-6-(5-phospho-D-ribitylamino)uracil + NADP(+) = 5-amino-6-(5-phospho-D-ribosylamino)uracil + NADPH + H(+) [RHEA:17845]

Sub-pathway: riboflavin from 2-hydroxy-3-oxobutyl phosphate and 5-amino-6-(D-ribitylamino)uracil
Step 1 of 2: 6,7-dimethyl-8-ribityllumazine synthase (EC 2.5.1.78). Genes: ribH (GOAMR_03_00640, G7GIX9)
  (2S)-2-hydroxy-3-oxobutyl phosphate + 5-amino-6-(D-ribitylamino)uracil = 6,7-dimethyl-8-(1-D-ribityl)lumazine + phosphate + 2 H2O + H(+) [RHEA:26152]

Not placed at a step:
Other members. Genes: GOAMR_03_01280 (G7GJ43), ribA (GOAMR_11_00140, G7GKC9)
